Wybutosine-tRNA(Phe) biosynthesis in Symbiodinium pilosum

Class: tRNA modification. Proteins placed by automatic annotation (unreviewed entries).

Member: tRNA(Phe) [7-(3-amino-3-carboxypropyl)wyosine(37)-O]-methyltransferase (EC 2.1.1.290); tRNA(Phe) {7-[3-amino-3-(methoxycarbonyl)propyl]wyosine(37)-N}-methoxycarbonyltransferase (EC 2.3.1.231). Genes: Lcmt2 (SPIL2461_LOCUS3602, A0A812KY64)
  7-[(3S)-3-amino-3-carboxypropyl]wyosine(37) in tRNA(Phe) + S-adenosyl-L-methionine = 7-[(3S)-(3-amino-3-methoxycarbonyl)propyl]wyosine(37) in tRNA(Phe) + S-adenosyl-L-homocysteine [RHEA:36903]
  7-[(3S)-(3-amino-3-methoxycarbonyl)propyl]wyosine(37) in tRNA(Phe) + S-adenosyl-L-methionine + CO2 = wybutosine(37) in tRNA(Phe) + S-adenosyl-L-homocysteine + 2 H(+) [RHEA:37119]
